Glycosylphosphatidylinositol(GPI)-anchor biosynthesis in Selaginella moellendorffii
Subsystem of Path2Models BMID000000141431, a genome-scale metabolic model of Selaginella moellendorffii. It holds 7 reactions and 18 genes.
The model assigns no subsystems; reactions are grouped by the KEGG pathway of their KEGG reaction, so a group may be only a fragment of its pathway. Arrows are two-way because the pipeline did not curate directions.

1. R05916_c, EC 2.4.1.198
   UDP + MNXM9315 <-> UDP-N-acetyl-alpha-D-glucosamine(2-) + a 1-phosphatidyl-1D-myo-inositol  (intracellular)
   Genes: LOC9634686 or LOC9632537 or LOC9661942 or LOC9660004 or SELMODRAFT_236892 or SELMODRAFT_416473 or LOC9660477

2. R05919_c
   Dolichyl phosphate + MNXM9293 <-> Dolichyl phosphate D-mannose + MNXM9282  (intracellular)
   Genes: LOC9651637

3. R05922_c, EC 2.4.1.-
   Dolichyl phosphate D-mannose + MNXM9301 <-> MNXM7903 + Dolichyl phosphate  (intracellular)
   Genes: LOC9649962

4. MNXR60657_i
   sn-glycero-3-phosphoethanolamine zwitterion + MNXM7903 <-> MNXM13348 + 1,2-diacyl-sn-glycerol  (intracellular)
   Genes: LOC9636042 or LOC9649298 or LOC9645589

5. MNXR59964_i, EC 2.7.-.-
   1,2-diacyl-sn-glycerol + MNXM9300 <-> sn-glycero-3-phosphoethanolamine zwitterion + MNXM9293  (intracellular)
   Genes: LOC9634438 or LOC9632906

6. MNXR36237_i, EC 2.4.1.-
   Dolichyl phosphate + MNXM9301 <-> Dolichyl phosphate D-mannose + MNXM9300  (intracellular)
   Genes: LOC9631198 or LOC9660399

7. R05918_c, EC 2.3.-.-
   CoA + MNXM9282 <-> MNXM7902 + palmitoyl-CoA  (intracellular)
   Genes: LOC9633973 or LOC9645973

Genes: LOC9634686, LOC9632537, LOC9661942, LOC9660004, SELMODRAFT_236892, SELMODRAFT_416473, LOC9660477, LOC9651637, LOC9636042, LOC9649298, LOC9645589, LOC9649962, LOC9634438, LOC9632906, LOC9633973, LOC9645973, LOC9631198, LOC9660399